Galactose metabolism in Aliirhizobium cellulosilyticum

Class: Carbohydrate metabolism. Proteins placed by automatic annotation (unreviewed entries).

Member: UDP-glucose 4-epimerase (EC 5.1.3.2). Genes: GGE31_005275 (A0A7W6SD31), GGE31_001207 (A0A7W6UW23), GGE31_002487 (A0A7W6V3V7)
  UDP-alpha-D-glucose = UDP-alpha-D-galactose [RHEA:22168]
